MapMan bin: DNA damage response > DNA repair mechanisms > homologous recombination repair (HR) > DNA resection MRE11-RAD50-NBS1 (MRN) complex > RAD50 component
Species: Ostreococcus lucimarinus
Database: MapMan bin assignment (Mercator4 X4, Ensembl Plants 39)
Identifier: 14.5.6.1.2
Parent bin: DNA damage response > DNA repair mechanisms > homologous recombination repair (HR) > DNA resection MRE11-RAD50-NBS1 (MRN) complex

Genes assigned to this bin (1):
- OSTLU_28736 (predicted protein)
